UDP-alpha-D-xylose biosynthesis in Cisticola juncidis

Class: Nucleotide-sugar biosynthesis. Proteins placed by automatic annotation (unreviewed entries).

Sub-pathway: UDP-alpha-D-xylose from UDP-alpha-D-glucuronate
Step 1 of 1: UDP-glucuronate decarboxylase (EC 4.1.1.35). Genes: Uxs1 (CISJUN_R02689, A0A7L1QUJ4)
  UDP-alpha-D-glucuronate + H(+) = UDP-alpha-D-xylose + CO2 [RHEA:23916]
